Organism: Nitrospirillum viridazoti CBAmc. Proteins placed by automatic annotation (unreviewed entries).

Sub-pathway: menaquinol from 1,4-dihydroxy-2-naphthoate
Step 2 of 2: demethylmenaquinone methyltransferase (EC 2.1.1.163); 2-methoxy-6-polyprenyl-1,4-benzoquinol methylase (EC 2.1.1.201). Genes: ubiE (Y958_01185, A0A248JSR2)
  a 2-demethylmenaquinol + S-adenosyl-L-methionine = a menaquinol + S-adenosyl-L-homocysteine + H(+) [RHEA:42640]
  a 2-methoxy-6-(all-trans-polyprenyl)benzene-1,4-diol + S-adenosyl-L-methionine = a 5-methoxy-2-methyl-3-(all-trans-polyprenyl)benzene-1,4-diol + S-adenosyl-L-homocysteine + H(+) [RHEA:28286]

Pathway: menaquinone biosynthesis (quinol/quinone metabolism) in Nitrospirillum viridazoti CBAmc.
